Gut microbiome atlas model msp_1153: Reactions with no subsystem (part 3 of 3)
Organism: Dialister sp. UBA1703 (metagenomic species pangenome msp_1153)
505 reactions.

327. murein D,D-carboxypeptidase (murein5px4p) (periplasm) (rxn08890), EC 3.4.16.4
   H2O + two disacharide linked murein units, pentapeptide crosslinked tetrapeptide (A2pm->D-ala) (middle of chain) <-> D-Alanine + two disacharide linked murein units, tetrapeptide corsslinked tetrapeptide (A2pm->D-ala) (middle of chain)  (cytosol)

328. murein D,D-carboxypeptidase (murein5px4px4p) (periplasm) (rxn08891), EC 3.4.16.4
   H2O + three disacharide linked murein units (pentapeptide crosslinked tetrapeptide (A2pm->D-ala) tetrapeptide corsslinked tetrapeptide (A2pm->D-ala)) (middle of chain) <-> D-Alanine + three disacharide linked murein units (tetrapeptide crosslinked tetrapeptide (A2pm->D-ala) & tetrapeptide corsslinked tetrapeptide (A2pm->D-ala)) (middle of chain)  (cytosol)

329. murein D,D-carboxypeptidase (murein5p5p) (periplasm) (rxn08892), EC 3.4.16.4
   H2O + two linked disacharide pentapeptide murein units (uncrosslinked, middle of chain) <-> D-Alanine + two linked disacharide pentapeptide and tetrapeptide murein units (uncrosslinked, middle of chain)  (cytosol)

330. murein D,D-carboxypeptidase (murein5p4p) (periplasm) (rxn08893), EC 3.4.16.4
   H2O + two linked disacharide pentapeptide and tetrapeptide murein units (uncrosslinked, middle of chain) <-> D-Alanine + two linked disacharide tetrapeptide murein units (uncrosslinked, middle of chain)  (cytosol)

331. murein D,D-carboxypeptidase (murein5p3p) (periplasm) (rxn08894), EC 3.4.16.4
   H2O + two linked disacharide pentapeptide and tripeptide murein units (uncrosslinked, middle of chain) <-> D-Alanine + two linked disacharide tetrapeptide and tripeptide murein units (uncrosslinked, middle of chain)  (cytosol)

332. murein L,D-carboxypeptidase (murein4p4p) (periplasm) (rxn08927), EC 3.4.17.13
   H2O + two linked disacharide tetrapeptide murein units (uncrosslinked, middle of chain) <-> D-Alanine + two linked disacharide tetrapeptide and tripeptide murein units (uncrosslinked, middle of chain)  (cytosol)

333. murein L,D-carboxypeptidase (murein4p3p) (periplasm) (rxn08929), EC 3.4.17.13
   H2O + two linked disacharide tetrapeptide and tripeptide murein units (uncrosslinked, middle of chain) <-> D-Alanine + two linked disacharide tripeptide murein units (uncrosslinked, middle of chain)  (cytosol)

334. D-alanine-poly(phosphoribitol) ligase (rxn10191), EC 6.1.1.13
   45 ATP + 45 D-Alanine + Prenol-45n teichoic acid -> 45 PPi + 45 AMP + Prenol-45n teichoic acid-alanine substituted  (cytosol)

335. murein D,D-endopeptidase (murein5px4p) (periplasm) (rxn08897)
   H2O + two disacharide linked murein units, pentapeptide crosslinked tetrapeptide (A2pm->D-ala) (middle of chain) <-> two linked disacharide pentapeptide and tetrapeptide murein units (uncrosslinked, middle of chain)  (cytosol)

336. 5'-ribonucleotide phosphohydrolase (rxn05050), EC 3.1.3.5
   H2O + 5'-Ribonucleotide -> Phosphate + H+ + Ribonucleoside  (cytosol)

337. S-prenyl-L-cysteine:oxygen oxidoreductase (rxn05089), EC 1.8.3.5
   H2O + O2 + Prenyl-L-cysteine -> H2O2 + L-Cysteine + Prenal  (cytosol)

338. FACOAL140(ISO) (rxn05247), EC 6.2.1.3
   ATP + CoA + H+ + fa1 -> PPi + AMP + fa1coa  (cytosol)

339. FACOAL150(anteiso) (rxn05248), EC 6.2.1.3
   ATP + CoA + H+ + fa4 -> PPi + AMP + fa4coa  (cytosol)

340. FACOAL150(ISO) (rxn05249), EC 6.2.1.3
   ATP + CoA + H+ + fa3 -> PPi + AMP + fa3coa  (cytosol)

341. FACOAL160(ISO) (rxn05250), EC 6.2.1.3
   ATP + CoA + H+ + fa6 -> PPi + AMP + fa6coa  (cytosol)

342. FACOAL170(anteiso) (rxn05251), EC 6.2.1.3
   ATP + CoA + H+ + fa12 -> PPi + AMP + fa12coa  (cytosol)

343. FACOAL170(ISO) (rxn05252), EC 6.2.1.3
   ATP + CoA + H+ + fa11 -> PPi + AMP + fa11coa  (cytosol)

344. cpd00155 phosphorylase (rxn05740), EC 2.4.1.1
   Phosphate + H+ + Glycogen <-> Glucose-1-phosphate + glycogen(n-1)  (cytosol)

345. glycogen phosphorylase (rxn10363), EC 2.4.1.1
   Phosphate + H+ + branching glycogen <-> Glucose-1-phosphate + glycogen(n-1)branch  (cytosol)

346. Chloride:hydrogen-peroxide oxidoreductase (rxn05762), EC 1.11.1.10
   H2O2 + 2 Cl- + 2 RH <-> 2 H2O + 2 RCl  (cytosol)

347. chloride:hydrogen-peroxide oxidoreductase (rxn13963), EC 1.11.1.10
   H2O2 + Cl- + RH <-> 2 H2O + RCl  (cytosol)

348. rxn05778, EC 1.4.1.1, 1.4.1.2, 1.4.1.3, 1.4.1.4, 1.4.1.5, 1.4.1.7, 1.4.1.8, 1.4.1.9, 1.4.1.10, 1.4.1.12, 1.4.1.15, 1.4.1.19, 1.4.1.20
   NADH + NH3 + 2-Oxo acid -> H2O + NAD + alpha-Amino acid  (cytosol)

349. rxn05779, EC 1.4.1.1, 1.4.1.2, 1.4.1.3, 1.4.1.4, 1.4.1.5, 1.4.1.7, 1.4.1.8, 1.4.1.9, 1.4.1.10, 1.4.1.12, 1.4.1.15, 1.4.1.19, 1.4.1.20
   NADPH + NH3 + 2-Oxo acid -> H2O + NADP + alpha-Amino acid  (cytosol)

350. Aldehyde:NAD+ oxidoreductase (rxn05853), EC 1.2.1.3
   H2O + NAD + RCHO -> NADH + Carboxylic acid + 2 H+  (cytosol)

351. 3-Acylpyruvate acylhydrolase (rxn05856), EC 3.7.1.5
   H2O + 3-Acylpyruvate -> Pyruvate + Carboxylic acid + H+  (cytosol)

352. Secondary_alcohol:NAD+ oxidoreductase (rxn05872), EC 1.1.1.1
   NADH + H+ + Ketone -> NAD + Secondary alcohol  (cytosol)

353. Orthophosphoric-monoester phosphohydrolase (alkaline optimum) (rxn05874), EC 3.1.3.1, 3.1.3.2
   H2O + Phosphate monoester -> Phosphate + Alcohol + H+  (cytosol)

354. thiol-containing-reductant:hydroperoxide oxidoreductase (rxn12013), EC 1.11.1.15
   H2O + Alcohol + R-S-S-R -> 2 RSH + ROOH  (cytosol)

355. thiol-containing-reductant:hydroperoxide oxidoreductase (rxn07199), EC 1.11.1.15
   2 RSH + ROOH <-> H2O + ROH + R-S-S-R  (cytosol)

356. Dethiobiotin:sulfur sulfurtransferase (rxn05927), EC 2.8.1.6
   2 S-Adenosyl-L-methionine + S + Dethiobiotin -> 2 L-Methionine + BIOT + 2 5'-Deoxyadenosine  (cytosol)

357. Formate acetyltransferase-glycine (rxn06768), EC 1.97.1.4
   S-Adenosyl-L-methionine + Dihydroflavodoxin + [Formate C-acetyltransferase]-glycine <-> L-Methionine + 5'-Deoxyadenosine + Flavodoxin semiquinone + [Formate C-acetyltransferase]-glycin-2-yl radical  (cytosol)

358. L-methionine:thioredoxin-disulfide S-oxidoreductase (rxn07437), EC 1.8.4.11, 1.8.4.13
   H2O + L-Methionine + trdox <-> trdrd + L-Methionine (S)-S-oxide  (cytosol)

359. APSPTi (rxn05256), EC 1.8.4.10
   APS + trdrd -> AMP + Sulfite + trdox  (cytosol)

360. peptide-L-methionine:thioredoxin-disulfide S-oxidoreductase (rxn06595), EC 1.8.4.11
   H2O + trdox + Peptide-L-methionine <-> trdrd + Peptide-L-methionine (S)-S-oxide  (cytosol)

361. cysteine synthase (Thiosulfate) (rxn05733), EC 4.2.99.8, 2.5.1.47, 2.5.1.49
   H2S2O3 + O-Acetyl-L-serine + trdrd -> Acetate + Sulfite + L-Cysteine + trdox  (cytosol)

362. peptide-methionine:thioredoxin-disulfide S-oxidoreductase (rxn07438), EC 1.8.4.12
   H2O + trdox + Peptide-L-methionine <-> trdrd + Peptide-L-methionine (R)-S-oxide  (cytosol)

363. 2'-Deoxyribonucleoside diphosphate:oxidized-thioredoxin (rxn06641), EC 1.17.4.1
   trdrd + Ribonucleoside diphosphate -> H2O + 2'-Deoxyribonucleoside diphosphate + trdox  (cytosol)

364. L-methionine:thioredoxin-disulfide S-oxidoreductase [L-methionine (rxn07439), EC 1.8.4.14
   H2O + L-Methionine + trdox <-> trdrd + L-Methionine (R)-S-oxide  (cytosol)

365. 2'-Deoxyribonucleoside triphosphate:oxydized-thioredoxin (rxn06648), EC 1.17.4.2
   Ribonucleoside triphosphate + trdrd -> H2O + 2'-Deoxyribonucleoside triphosphate + trdox  (cytosol)

366. L-Histidinal:NAD+ oxidoreductase (rxn05934), EC 1.1.1.23
   2 NADH + H+ + L-Histidine -> H2O + 2 NAD + L-Histidinal  (cytosol)

367. 2-Lysophosphatidylcholine acylhydrolase (rxn05962), EC 3.1.1.5
   2 H2O + Lecithin -> 2 Carboxylic acid + 2 H+ + Glycerophosphocholine  (cytosol)

368. Phosphatidylcholine 2-acylhydrolase (rxn05965), EC 3.1.1.4
   H2O + Lecithin -> Carboxylic acid + H+ + 2-Lysolecithin  (cytosol)

369. Phosphatidylcholine 1-acylhydrolase (rxn05966), EC 3.1.1.32
   H2O + Lecithin -> Carboxylic acid + H+ + 3-Lysolecithin  (cytosol)

370. 2-Acyl-sn-glycero-3-phosphocholine acylhydrolase (rxn01982), EC 3.1.1.5
   H2O + 3-Lysolecithin -> Carboxylic acid + H+ + Glycerophosphocholine  (cytosol)

371. Phosphatidylcholine:retinol-(cellular-retinol-binding-protein) (rxn06717), EC 2.3.1.135
   Lecithin + Retinol-(cellular-retinol-binding-protein) <-> 3-Lysolecithin + Retinyl-ester-(cellular-retinol-binding-protein)  (cytosol)

372. 2,3-Dimethylmalate pyruvate-lyase (rxn05988), EC 4.1.3.32
   (2R,3S)-2,3-Dimethylmalate -> Pyruvate + Propionate  (cytosol)

373. triacylglycerol acylhydrolase (rxn05990), EC 3.1.1.3, 3.1.1.34, 3.1.1.79
   H2O + Triglyceride -> Carboxylic acid + H+ + 1,2-Diacyl-sn-glycerol  (cytosol)

374. 1,2-Diacyl-sn-glycerol acylhydrolase (rxn06218), EC 3.1.1.3
   H2O + 1,2-Diacyl-sn-glycerol -> Carboxylic acid + H+ + 2-Glyceride  (cytosol)

375. acyl-[acyl-carrier-protein]:NAD+ oxidoreductase (rxn05994), EC 1.3.1.9
   NADH + H+ + trans-2,3-Dehydroacyl-[acyl-carrier protein] -> NAD + Acyl-[acyl-carrier protein]  (cytosol)

376. NADH:ubiquinone oxidoreductase (rxn06108), EC 1.6.5.3
   NADH + H+ + Q -> NAD + QH2  (cytosol)

377. Protein-tyrosine-phosphate phosphohydrolase (rxn06182), EC 3.1.3.48
   H2O + Protein tyrosine phosphate -> Phosphate + H+ + Protein tyrosine  (cytosol)

378. rxn06285, EC 2.1.1.72
   S-Adenosyl-L-methionine + DNA adenine -> S-Adenosyl-homocysteine + H+ + DNA 6-methylaminopurine  (cytosol)

379. S-Adenosyl-L-methionine:DNA-cytosine N-methyltransferase (rxn06293), EC 2.1.1.113
   S-Adenosyl-L-methionine + DNA cytosine -> S-Adenosyl-homocysteine + H+ + DNA N4-methylcytosine  (cytosol)

380. tRNA-uridine uracilmutase (rxn06298), EC 5.4.99.12
   tRNA uridine -> tRNA pseudouridine  (cytosol)

381. Plasmenylcholine 2-acylhydrolase (rxn06312), EC 3.1.1.4
   H2O + Plasmenylcholine -> H+ + 1-Alkenylglycerophosphocholine + Alkanate  (cytosol)

382. 1-(1-Alkenyl)-sn-glycero-3-phosphocholine acylhydrolase (rxn03102), EC 3.1.1.5
   H2O + 1-Alkenylglycerophosphocholine -> H+ + Glycerophosphocholine + Alkenate  (cytosol)

383. S-Adenosyl-L-methionine:unsaturated-phospholipid methyltransferase (rxn06373), EC 2.1.1.79
   S-Adenosyl-L-methionine + Phospholipid olefinic fatty acid -> S-Adenosyl-homocysteine + H+ + Phospholipid cyclopropane fatty acid  (cytosol)

384. ADP-D-ribosyl-[dinitrogen reductase] ADPribosylhydrolase (rxn06381), EC 3.2.2.24
   H2O + ADP-D-ribosyl-[dinitrogen reductase] <-> ADP-D-ribose + [Dinitrogen reductase]  (cytosol)

385. rxn06394, EC 3.2.1.18
   H2O + GM3 -> Neu5Ac + LacCer  (cytosol)

386. 5,10-Methylenetetrahydrofolate:tRNA-UpsiC (rxn06459), EC 2.1.1.74
   5-10-Methylenetetrahydrofolate + FADH2 + tRNA UpsiC -> FAD + Tetrahydrofolate + tRNA TpsiC  (cytosol)

387. tRNA-guanine:queuine tRNA-ribosyltransferase (rxn06485), EC 2.4.2.29
   Base Q + tRNA guanine -> H+ + Guanine + tRNA queuine  (cytosol)

388. Monoamide of a dicarboxylic acid amidohydrolase (rxn06489), EC 3.5.1.3
   H2O + Monoamide of a dicarboxylic acid -> NH3 + Dicarboxylate  (cytosol)

389. Monocarboxylic acid amide amidohydrolase (rxn06522), EC 3.5.1.4
   H2O + Monocarboxylic acid amide -> NH3 + Carboxylic acid  (cytosol)

390. UDPglucose:poly(glycerol-phosphate) alpha-D-glucosyltransferase (rxn06565), EC 2.4.1.52
   UDP-glucose + (Glycerophosphate)n <-> UDP + alpha-D-Glucosylpoly(glycerol phosphate)  (cytosol)

391. S-(2-Hydroxyacyl)glutathione hydrolase (rxn06584), EC 3.1.2.6
   H2O + S-(2-Hydroxyacyl)glutathione -> GSH + 2-Hydroxy carboxylate  (cytosol)

392. arsenate reductase (rxn08171), EC 1.20.4.1
   2 GSH + 2 H+ + Arsenate <-> H2O + Oxidized glutathione + Arsenite  (cytosol)

393. glutathione:NAD+ oxidoreductase (rxn00070), EC 1.8.1.7
   NADH + H+ + Oxidized glutathione -> NAD + 2 GSH  (cytosol)

394. Aminoacyl-tRNA aminoacylhydrolase (rxn06624), EC 3.1.1.29
   H2O + N-Substituted aminoacyl-tRNA -> H+ + tRNA + N-Substituted amino acid  (cytosol)

395. UDP-N-acetyl-D-glucosamine:N-acetyl-D-glucosaminyl diphosphodolichol (rxn06709), EC 2.4.1.141
   UDP-N-acetylglucosamine + N-Acetyl-D-glucosaminyldiphosphodolichol <-> UDP + Chitobiosyldiphosphodolichol  (cytosol)

396. rxn06760, EC 3.2.1.18
   H2O + GD1a -> Neu5Ac + GM1  (cytosol)

397. D-Galactosyl-N-acetyl-D-galactosaminyl-(N-acetylneuraminyl)-D- (rxn06751), EC 3.2.1.23
   H2O + GM1 -> Galactose + GM2  (cytosol)

398. rxn06752, EC 3.2.1.18
   H2O + GM2 -> Neu5Ac + GA2  (cytosol)

399. rxn06889, EC 1.1.1.1
   cis-3-Chloro-2-propene-1-ol -> 2 H+ + cis-3-Chloroallyl aldehyde  (cytosol)

400. Formyl-L-methionyl peptide amidohydrolase (rxn06947), EC 3.5.1.88
   H2O + Formyl-L-methionyl peptide <-> Formate + H+ + Methionyl peptide  (cytosol)

401. rubredoxin:superoxide oxidoreductase (rxn06958), EC 1.15.1.2
   2 H+ + O2- + Reduced rubredoxin <-> H2O2 + Oxidized rubredoxin  (cytosol)

402. rxn07056, EC 3.5.1.1, 3.5.1.2, 3.5.1.3, 3.5.1.4, 3.5.1.5, 3.5.1.6, 3.5.1.12, 3.5.1.19, 3.5.1.20, 3.5.1.29, 3.5.1.30, 3.5.1.35, 3.5.1.38, 3.5.1.42, 3.5.1.43, 3.5.1.44
   H2O + Amide -> NH3 + Carboxylic acid  (cytosol)

403. NADH:quinone oxidoreductase (rxn07251), EC 1.6.5.2
   NADH + H+ + Chinone -> NAD + Quinol  (cytosol)

404. rxn07846, EC 4.6.1.-
   2 GTP <-> 2 PPi + cdiGMP  (cytosol)

405. cyclic bis(3->5')diguanylate 3-guanylylhydrolase (rxn14146), EC 3.1.4.52
   H2O + cdiGMP <-> 5'-Phosphoguanylyl(3'->5')guanosine  (cytosol)

406. 3-oxoacyl-[acyl-carrier-protein] reductase (n-C12:1) (rxn07987), EC 1.1.1.100
   NADPH + H+ + 3-oxo-cis-dodec-5-enoyl-[acyl-carrier protein] -> NADP + (R)-3-hydroxy-cis-dodec-5-enoyl-[acyl-carrier protein]  (cytosol)

407. 3-oxoacyl-[acyl-carrier-protein] reductase (n-C14:1) (rxn07989), EC 1.1.1.100
   NADPH + H+ + 3-oxo-cis-myristol-7-eoyl-[acyl-carrier protein] -> NADP + (R)-3-hydroxy-cis-myristol-7-eoyl-[acyl-carrier protein]  (cytosol)

408. 3-oxoacyl-[acyl-carrier-protein] reductase (n-C16:1) (rxn07991), EC 1.1.1.100
   NADPH + H+ + 3-oxo-cis-palm-9-eoyl-[acyl-carrier protein] -> NADP + (R)-3-hydroxy-cis-palm-9-eoyl-[acyl-carrier protein]  (cytosol)

409. 3-oxoacyl-[acyl-carrier-protein] reductase (n-C18:0) (rxn07992), EC 1.1.1.100
   NADPH + H+ + 3-Oxooctadecanoyl-[acyl-carrier protein] -> NADP + R-3-Hydroxyoctadecanoyl-acyl-carrierprotein-  (cytosol)

410. 3-oxoacyl-[acyl-carrier-protein] reductase (n-C18:1) (rxn07993), EC 1.1.1.100
   NADPH + H+ + 3-oxo-cis-vacc-11-enoyl-[acyl-carrier protein] -> NADP + (R)-3-hydroxy-cis-vacc-11-enoyl-[acyl-carrier protein]  (cytosol)

411. 3-oxoacyl-[acyl-carrier-protein] reductase (n-C4:0) (rxn07994), EC 1.1.1.100
   NADPH + H+ + Acetoacetyl-ACP -> NADP + (R)-3-Hydroxyacyl-[acyl-carrier protein]  (cytosol)

412. N-acetyl-D-galactosamine 1-phosphatase (periplasm) (rxn08035), EC 3.1.3.10
   H2O + N-Acetyl-D-galactosamine 1-phosphate -> Phosphate + H+ + N-Acetyl-D-chondrosamine  (cytosol)

413. N-acetyl-D-glucosamine 1-phosphatase (periplasm) (rxn08038), EC 3.1.3.10
   H2O + N-Acetyl-D-glucosamine1-phosphate -> Phosphate + H+ + N-Acetyl-D-glucosamine  (cytosol)

414. 4-amino-2-methyl-5-phosphomethylpyrimidine synthetase (rxn08131)
   H2O + NAD + AIR -> NADH + 2 Formate + 4 H+ + 4-Amino-5-phosphomethyl-2-methylpyrimidine  (cytosol)

415. Biotin synthase (rxn08180), EC 2.8.1.6
   S-Adenosyl-L-methionine + S + Dethiobiotin -> L-Methionine + H+ + BIOT + 5'-Deoxyadenosine  (cytosol)

416. enoyl-[acyl-carrier-protein] reductase (NADH) (n-C12:1) (rxn08386), EC 1.3.1.9
   NADH + H+ + trans-3-cis-5-dodecenoyl-[acyl-carrier protein] -> NAD + cis-dodec-5-enoyl-[acyl-carrier protein]  (cytosol)

417. enoyl-[acyl-carrier-protein] reductase (NADH) (n-C14:1) (rxn08390), EC 1.3.1.9
   NADH + H+ + trans-3-cis-7-myristoleoyl-[acyl-carrier protein] -> NAD + Tetradecenoyl-ACP  (cytosol)

418. enoyl-[acyl-carrier-protein] reductase (NADH) (n-C16:1) (rxn08394), EC 1.3.1.9
   NADH + H+ + trans-3-cis-9-palmitoleoyl-[acyl-carrier protein] -> NAD + Hexadecenoyl-ACP  (cytosol)

419. enoyl-[acyl-carrier-protein] reductase (NADH) (n-C18:0) (rxn08396), EC 1.3.1.9
   NADH + H+ + trans-octadec-2-enoyl-[acyl-carrier protein] -> NAD + Octadecanoyl-ACP  (cytosol)

420. enoyl-[acyl-carrier-protein] reductase (NADH) (n-C18:1) (rxn08398), EC 1.3.1.9
   NADH + H+ + trans-3-cis-11-vacceoyl-[acyl-carrier protein] -> NAD + Octadecenoyl-ACP  (cytosol)

421. fatty-acid-CoA ligase (decanoate transport via vectoral Co-A coupling) (rxn08448), EC 6.2.1.3
   ATP + CoA + H+ + Decanoate -> PPi + AMP + Decanoyl-CoA  (cytosol)

422. fatty-acid-CoA ligase (hexanoate transport via vectoral Co-A coupling) (rxn08456), EC 6.2.1.3
   ATP + CoA + H+ + Hexanoate -> PPi + AMP + Hexanoyl-CoA  (cytosol)

423. fatty-acid-CoA ligase (octanoate transport via vectoral Co-A coupling) (rxn08457), EC 6.2.1.3
   ATP + CoA + H+ + octanoate -> PPi + AMP + Octanoyl-CoA  (cytosol)

424. D-galactose 1-phosphatase (rxn08571), EC 3.1.3.10
   H2O + D-Galactose 1-phosphate -> Phosphate + H+ + Galactose  (cytosol)

425. Lysyl-tRNA synthetase (rxn08857), EC 6.1.1.6
   ATP + L-Lysine + H+ + tRNA(Lys) -> PPi + AMP + L-Lysine-tRNA (Lys)  (cytosol)

426. murein L,D-carboxypeptidase (murein5px4p) (periplasm) (rxn08926), EC 3.4.17.13
   H2O + two disacharide linked murein units, pentapeptide crosslinked tetrapeptide (A2pm->D-ala) (middle of chain) <-> Ala-Ala + two disacharide linked murein units, tripeptide crosslinked tetrapeptide (A2pm->D-ala) (middle of chain)  (cytosol)

427. murein L,D-carboxypeptidase (murein5p5p) (periplasm) (rxn08928), EC 3.4.17.13
   H2O + two linked disacharide pentapeptide murein units (uncrosslinked, middle of chain) <-> Ala-Ala + two linked disacharide pentapeptide and tripeptide murein units (uncrosslinked, middle of chain)  (cytosol)

428. murein L,D-carboxypeptidase (murein5px3p) (periplasm) (rxn08930), EC 3.4.17.13
   H2O + two disacharide linked murein units, pentapeptide corsslinked tripeptide (A2pm->A2pm) (middle of chain) <-> Ala-Ala + two disacharide linked murein units, tripeptide crosslinked tripeptide (A2pm->A2pm) (middle of chain)  (cytosol)

429. 5'-nucleotidase (dIMP) (rxn09010), EC 3.1.3.5
   H2O + dIMP -> Phosphate + H+ + Deoxyinosine  (cytosol)

430. Nucleoside triphosphate tripolyhydrolase (rxn09016), EC 3.1.5.1
   H2O + GTP -> H+ + Guanosine + Triphosphate  (cytosol)

431. phosphoadenylyl-sulfate reductase (glutaredoxin) (rxn09069), EC 1.8.4.8
   3-phosphoadenylylsulfate + glutaredoxin (reduced) -> Adenosine 3-5-bisphosphate + Sulfite + glutaredoxin (oxidized)  (cytosol)

432. Adenosine 3',5'-bisphosphate 3'(2')-phosphohydrolase (rxn00137), EC 3.1.3.7
   H2O + Adenosine 3-5-bisphosphate -> Phosphate + AMP + H+  (cytosol)

433. polyphosphate kinase (rxn09176), EC 2.7.4.1
   ATP + Phosphate + H+ <-> ADP + PPi  (cytosol)

434. methyisocitrate lyase, mitochondrial (rxn09402), EC 4.1.3.30
   2-Methylcitrate -> Pyruvate + Succinate  (cytosol)

435. glutamate-5-semialdehyde dehydrogenase (rxn09412), EC 1.2.1.41
   NADH + L-Glutamyl 5-phosphate <-> NAD + Phosphate + L-Glutamate5-semialdehyde  (cytosol)

436. fatty-acid--CoA ligase (n-C26:0), peroxisomal (rxn09445), EC 6.2.1.3
   ATP + CoA + H+ + hexacosanoate -> PPi + AMP + Hexacosanoyl-CoA  (cytosol)

437. fatty-acid--CoA ligase (n-C24:0), peroxisomal (rxn09446), EC 6.2.1.3
   ATP + CoA + H+ + tetracosanoate -> PPi + AMP + Lignoceroyl-CoA  (cytosol)

438. fatty-acid--CoA ligase (octadecynoate) (rxn09447), EC 6.2.1.3
   ATP + CoA + H+ + octadecynoate -> PPi + AMP + Octadecynoyl-CoA  (cytosol)

439. UDP-N-acetylglucosamine diphosphorylase (rxn09486), EC 2.7.7.23
   UTP + N-Acetyl-D-glucosamine1-phosphate <-> PPi + UDP-N-acetyl-D-galactosamine  (cytosol)

440. biotin synthase (rxn09531), EC 2.8.1.6
   S + Dethiobiotin -> 2 H+ + BIOT  (cytosol)

441. cytosine 5-methyltransferase (rxn09888), EC 2.1.1.37
   S-Adenosyl-L-methionine + Cytosine -> S-Adenosyl-homocysteine + H+ + 5-Methylcytosine  (cytosol)

442. xylan 1,4-beta-xylosidase (rxn09995), EC 3.2.1.37
   H2O + 1,4-beta-D-Xylan <-> Xylose  (cytosol)

443. fatty-acid--CoA ligase (Iso-C16:1) (rxn10019), EC 6.2.1.3
   ATP + CoA + Fatty acid (Iso-C16:1) -> PPi + AMP + Iso-C16:1 CoA  (cytosol)

444. fatty-acid--CoA ligase (anteiso-C17:1) (rxn10020), EC 6.2.1.3
   ATP + CoA + Fatty acid (Anteiso-C17:1) -> PPi + AMP + Anteiso-C17:1 CoA  (cytosol)

445. fatty-acid--CoA ligase (Iso-C17:1) (rxn10021), EC 6.2.1.3
   ATP + CoA + Fatty acid (Iso-C17:1) -> PPi + AMP + Iso-C17:1 CoA  (cytosol)

446. dCMP deaminase (CMP) (rxn10054), EC 3.5.4.12
   H2O + CMP + H+ -> NH3 + UMP  (cytosol)

447. NAD kinase (GTP) (rxn10056), EC 2.7.1.23
   NAD + GTP -> NADP + GDP  (cytosol)

448. NAD kinase (dGTP) (rxn10058), EC 2.7.1.23
   NAD + dGTP -> NADP + dGDP  (cytosol)

449. rxn90002, EC 2.7.2.3
   H+ + 3-Phosphoglycerate + dGTP <-> 1,3-Bisphospho-D-glycerate + dGDP  (cytosol)

450. rxn90003, EC 2.7.2.3
   H+ + dATP + 3-Phosphoglycerate <-> dADP + 1,3-Bisphospho-D-glycerate  (cytosol)

451. NAD kinase (dTTP) (rxn10060), EC 2.7.1.23
   NAD + TTP -> NADP + dTDP  (cytosol)

452. 2,3-diketo-5-methylthio-1-phosphopentane degradation reaction (rxn10075)
   3 H2O + 2,3-diketo5-methylthio-1-phosphopentane -> Phosphate + Formate + 7 H+ + 4-methylthio 2-oxobutyrate  (cytosol)

453. cob(I)alamin adenosyltransferase (rxn10091), EC 2.5.1.17
   H2O + ATP + Cbl <-> Phosphate + PPi + Calomide  (cytosol)

454. Phosphatidylglycerol phosphate phosphatase (Ecoli) (rxn10107), EC 3.1.3.27
   H2O + Phosphatidylglycerophosphate -> Phosphate + H+ + Phospatidylglycerol (Ecoli)  (cytosol)

455. CDP-glycerol:poly(glycerophosphate) glycerophosphotransferase (rxn10192), EC 2.7.8.12
   45 CDPglycerol + N-Acetyl-beta-D-mannosaminyl-1,4-N-acetyl-D- glucosaminyldiphosphoundecaprenol -> 45 CMP + Prenol-45n teichoic acid  (cytosol)

456. Poly(glycerol-phosphate) alpha-glucosyltransferase (rxn10193), EC 2.4.1.52
   45 UDP-glucose + Prenol-45n teichoic acid -> 45 UDP + Prenol-45n teichoic acid-glucose substituted  (cytosol)

457. isoheptadecanoyl-phosphatidylserine decarboxylase (rxn10232), EC 4.1.1.65
   CO2 + Diisoheptadecanoylphosphatidylethanolamine -> 2 H+ + Diisoheptadecanoylphosphatidylserine  (cytosol)

458. anteisoheptadecanoyl-phosphatidylserine decarboxylase (rxn10233), EC 4.1.1.65
   CO2 + Dianteisoheptadecanoylphosphatidylethanolamine -> 2 H+ + Dianteisoheptadecanoylphosphatidylserine  (cytosol)

459. isotetradecanoyl-phosphatidylserine decarboxylase (rxn10234), EC 4.1.1.65
   CO2 + Diisotetradecanoylphosphatidylethanolamine -> 2 H+ + Diisotetradecanoylphosphatidylserine  (cytosol)

460. isopentadecanoyl-phosphatidylserine decarboxylase (rxn10235), EC 4.1.1.65
   CO2 + Diisopentadecanoylphosphatidylethanolamine -> 2 H+ + Diisopentadecanoylphosphatidylserine  (cytosol)

461. anteisopentadecanoyl-phosphatidylserine decarboxylase (rxn10236), EC 4.1.1.65
   CO2 + Dianteisopentadecanoylphosphatidylethanolamine -> 2 H+ + Dianteisopentadecanoylphosphatidylserine  (cytosol)

462. isohexadecanoyl-phosphatidylserine decarboxylase (rxn10237), EC 4.1.1.65
   CO2 + Diisohexadecanoylphosphatidylethanolamine -> 2 H+ + Diisohexadecanoylphosphatidylserine  (cytosol)

463. palmitoyl-lipoteichoic acid synthesis (n=24), linked, unsubstituted (rxn10289), EC 2.7.8.12
   24 CDPglycerol + Diglucosyl-1,2 dipalmitoylglycerol -> 24 CMP + Palmitoyllipoteichoic acid (n=24), linked, unsubstituted  (cytosol)

464. palmitoyl-lipoteichoic acid synthesis (n=24), linked, glucose substituted (rxn10298), EC 2.4.1.52
   24 UDP-glucose + Palmitoyllipoteichoic acid (n=24), linked, unsubstituted -> 24 UDP + Palmitoyllipoteichoic acid (n=24), linked, glucose substituted  (cytosol)

465. myristoyl-lipoteichoic acid synthesis (n=24), linked, unsubstituted (rxn10290), EC 2.7.8.12
   24 CDPglycerol + Diglucosyl-1,2 dimyristoylglycerol -> 24 CMP + Myristoyllipoteichoic acid (n=24), linked, unsubstituted  (cytosol)

466. myristoyl-lipoteichoic acid synthesis (n=24), linked, glucose substituted (rxn10299), EC 2.4.1.52
   24 UDP-glucose + Myristoyllipoteichoic acid (n=24), linked, unsubstituted -> 24 UDP + Myristoyllipoteichoic acid (n=24), linked, glucose substituted  (cytosol)

467. stearoyl-lipoteichoic acid synthesis (n=24), linked, unsubstituted (rxn10291), EC 2.7.8.12
   24 CDPglycerol + Diglucosyl-1,2 distearoylglycerol -> 24 CMP + Stearoyllipoteichoic acid (n=24), linked, unsubstituted  (cytosol)

468. stearoyl-lipoteichoic acid synthesis (n=24), linked, glucose substituted (rxn10300), EC 2.4.1.52
   24 UDP-glucose + Stearoyllipoteichoic acid (n=24), linked, unsubstituted -> 24 UDP + Stearoyllipoteichoic acid (n=24), linked, glucose substituted  (cytosol)

469. isoheptadecanoyl-lipoteichoic acid synthesis (n=24), linked, unsubstituted (rxn10292), EC 2.7.8.12
   24 CDPglycerol + Diglucosyl-1,2 diisoheptadecanoylglycerol -> 24 CMP + Isoheptadecanoyllipoteichoic acid (n=24), linked, unsubstituted  (cytosol)

470. isoheptadecanoyl-lipoteichoic acid synthesis (n=24), linked, glucose substituted (rxn10301), EC 2.4.1.52
   24 UDP-glucose + Isoheptadecanoyllipoteichoic acid (n=24), linked, unsubstituted -> 24 UDP + Isoheptadecanoyllipoteichoic acid (n=24), linked, glucose substituted  (cytosol)

471. anteisoheptadecanoyl-lipoteichoic acid synthesis (n=24), linked, unsubstituted (rxn10293), EC 2.7.8.12
   24 CDPglycerol + Diglucosyl-1,2 dianteisoheptadecanoylglycerol -> 24 CMP + Anteisoheptadecanoyllipoteichoic acid (n=24), linked, unsubstituted  (cytosol)

472. anteisoheptadecanoyl-lipoteichoic acid synthesis (n=24), linked, glucose substituted (rxn10302), EC 2.4.1.52
   24 UDP-glucose + Anteisoheptadecanoyllipoteichoic acid (n=24), linked, unsubstituted -> 24 UDP + Anteisoheptadecanoyllipoteichoic acid (n=24), linked, glucose substituted  (cytosol)

473. isotetradecanoyl-lipoteichoic acid synthesis (n=24), linked, unsubstituted (rxn10294), EC 2.7.8.12
   24 CDPglycerol + Diglucosyl-1,2 diisotetradecanoylglycerol -> 24 CMP + Isotetradecanoyllipoteichoic acid (n=24), linked, unsubstituted  (cytosol)

474. isotetradecanoyl-lipoteichoic acid synthesis (n=24), linked, glucose substituted (rxn10303), EC 2.4.1.52
   24 UDP-glucose + Isotetradecanoyllipoteichoic acid (n=24), linked, unsubstituted -> 24 UDP + Isotetradecanoyllipoteichoic acid (n=24), linked, glucose substituted  (cytosol)

475. isopentadecanoyl-lipoteichoic acid synthesis (n=24), linked, unsubstituted (rxn10295), EC 2.7.8.12
   24 CDPglycerol + Diglucosyl-1,2 diisopentadecanoylglycerol -> 24 CMP + Isopentadecanoyllipoteichoic acid (n=24), linked, unsubstituted  (cytosol)

476. isopentadecanoyl-lipoteichoic acid synthesis (n=24), linked, glucose substituted (rxn10304), EC 2.4.1.52
   24 UDP-glucose + Isopentadecanoyllipoteichoic acid (n=24), linked, unsubstituted -> 24 UDP + Isopentadecanoyllipoteichoic acid (n=24), linked, glucose substituted  (cytosol)

477. anteisopentadecanoyl-lipoteichoic acid synthesis (n=24), linked, unsubstituted (rxn10296), EC 2.7.8.12
   24 CDPglycerol + Diglucosyl-1,2 dianteisopentadecanoylglycerol -> 24 CMP + Anteisopentadecanoyllipoteichoic acid (n=24), linked, unsubstituted  (cytosol)

478. anteisopentadecanoyl-lipoteichoic acid synthesis (n=24), linked, glucose substituted (rxn10305), EC 2.4.1.52
   24 UDP-glucose + Anteisopentadecanoyllipoteichoic acid (n=24), linked, unsubstituted -> 24 UDP + Anteisopentadecanoyllipoteichoic acid (n=24), linked, glucose substituted  (cytosol)

479. isohexadecanoyl-lipoteichoic acid synthesis (n=24), linked, unsubstituted (rxn10297), EC 2.7.8.12
   24 CDPglycerol + Diglucosyl-1,2 diisohexadecanoylglycerol -> 24 CMP + Isohexadecanoyllipoteichoic acid (n=24), linked, unsubstituted  (cytosol)

480. isohexadecanoyl-lipoteichoic acid synthesis (n=24), linked, glucose substituted (rxn10306), EC 2.4.1.52
   24 UDP-glucose + Isohexadecanoyllipoteichoic acid (n=24), linked, unsubstituted -> 24 UDP + Isohexadecanoyllipoteichoic acid (n=24), linked, glucose substituted  (cytosol)

481. fatty-acid--CoA ligase (Iso-C14:0) (rxn10404), EC 6.2.1.3
   ATP + CoA + H+ + fa1 -> PPi + AMP + Iso-C14:0 CoA  (cytosol)

482. fatty-acid--CoA ligase (anteiso-C15:0) (rxn10405), EC 6.2.1.3
   ATP + CoA + H+ + fa4 -> PPi + AMP + Anteiso-C15:0 CoA  (cytosol)

483. fatty-acid--CoA ligase (Iso-C15:0) (rxn10406), EC 6.2.1.3
   ATP + CoA + H+ + fa3 -> PPi + AMP + Iso-C15:0 CoA  (cytosol)

484. fatty-acid--CoA ligase (Iso-C16:0) (rxn10407), EC 6.2.1.3
   ATP + CoA + H+ + fa6 -> PPi + AMP + Iso-C16:0 CoA  (cytosol)

485. fatty-acid--CoA ligase (anteiso-C17:0) (rxn10408), EC 6.2.1.3
   ATP + CoA + H+ + fa12 -> PPi + AMP + Anteiso-C17:0 CoA  (cytosol)

486. fatty-acid--CoA ligase (Iso-C17:0) (rxn10409), EC 6.2.1.3
   ATP + CoA + H+ + fa11 -> PPi + AMP + Iso-C17:0 CoA  (cytosol)

487. S-Adenosyl-L-methionine:tRNA (guanine-N1-)-methyltransferase (rxn11548), EC 2.1.1.31
   S-Adenosyl-L-methionine + tRNA guanine -> S-Adenosyl-homocysteine + H+ + tRNA containing N1-methylguanine  (cytosol)

488. S-Adenosyl-L-methionine:tRNA (guanine-N7-)-methyltransferase (rxn11550), EC 2.1.1.33
   S-Adenosyl-L-methionine + tRNA guanine -> S-Adenosyl-homocysteine + tRNA containing N7-methylguanine  (cytosol)

489. S-Adenosyl-L-methionine:tRNA (guanosine-2'-O-)-methyltransferase (rxn11564), EC 2.1.1.34
   S-Adenosyl-L-methionine + tRNA guanine -> S-Adenosyl-homocysteine + H+ + tRNA containing 2'-O-methylguanosine  (cytosol)

490. rxn11599, EC 3.5.2.6
   H2O + Penicillin G -> H+ + Benzylpenicilloic acid  (cytosol)

491. Plasmenylcholine 2-acylhydrolase (rxn11977), EC 3.1.1.4
   H2O + Plasmenylcholine -> Carboxylic acid + H+ + 1-Alkenylglycerophosphocholine  (cytosol)

492. ferrochelatase (rxn12218)
   Fe2+ + Protoporphyrin <-> Heme + 2 H+  (cytosol)

493. adenine phosphoribosyltransferase (rxn12778), EC 2.4.2.7
   PPi + AICAR <-> PRPP + C04051  (cytosol)

494. 3-Hydroxybutyryl-CoA-hydratase (rxn13420)
   H2O + Crotonyl-CoA <-> 3-Hydroxybutyryl-CoA  (cytosol)

495. 3-Hydroxybutyryl-CoA-reductase (rxn13421)
   NAD + 3-Hydroxybutyryl-CoA <-> NADH + H+ + Acetoacetyl-CoA  (cytosol)

496. proline oxidase (rxn13741), EC 1.5.1.2
   L-Proline + Ubiquinone-8 -> H+ + 1-Pyrroline-5-carboxylate + Ubiquinol-8  (cytosol)

497. Peptidoglycan subunit synthesis (rxn13936)
   2 Undecaprenyl-diphospho-N-acetylmuramoyl--N-acetylglucosamine-L-ala-D-glu-meso-2-6-diaminopimeloyl-D-ala-D-ala -> 2 H+ + 2 Bactoprenyl diphosphate + two linked disacharide pentapeptide murein units (uncrosslinked, middle of chain)  (cytosol)

498. [enzyme]-S-sulfanylcysteine:tRNA-uridine sulfurtransferase(ATP-hydrolysing) (rxn14132), EC 2.8.1.4
   ATP + tRNA uridine + C15812 <-> PPi + AMP + C15811 + tRNA containing s2U  (cytosol)

499. D-gluconate:NADP+ 2-oxidoreductase (rxn14160), EC 1.1.1.215
   NADPH + H+ + 2-Keto-D-gluconic acid -> NADP + GLCN  (cytosol)

500. 3,4-dihydroxy-L-phenylalanine:oxygen 4,5-oxidoreductase(decyclizing) (rxn14235), EC 1.13.11.-
   O2 + L-Dopa -> 4,5-seco-Dopa  (cytosol)

501. S-Adenosyl-L-methionine:protein-L-glutamate O-methyltransferase (rxn06195), EC 2.1.1.80
   S-Adenosyl-L-methionine + Protein glutamate -> S-Adenosyl-homocysteine + Protein glutamate methyl ester  (cytosol)

502. Protein-L-glutamate-O4-methyl-ester acylhydrolase (rxn06196), EC 3.1.1.61
   H2O + Protein glutamate methyl ester <-> H+ + Methanol + Protein glutamate  (cytosol)

503. flavodoxin reductase (NADPH) (rxn08519), EC 1.18.1.2
   NADPH + H+ + flavodoxin (oxidized) <-> NADP + flavodoxin (reduced)  (cytosol)

504. ribonucleoside-triphosphate reductase (ATP) (flavodoxin) (rxn09235)
   ATP + flavodoxin (reduced) <-> H2O + dATP + flavodoxin (oxidized)  (cytosol)

505. ribonucleoside-triphosphate reductase (CTP) (flavodoxin) (rxn09237)
   CTP + flavodoxin (reduced) <-> H2O + dCTP + flavodoxin (oxidized)  (cytosol)